S-adenosylmethioninamine biosynthesis in Actinosynnema pretiosum

Class: Amine and polyamine biosynthesis. Proteins placed by automatic annotation (unreviewed entries).

Sub-pathway: S-adenosylmethioninamine from S-adenosyl-L-methionine
Step 1 of 1: adenosylmethionine decarboxylase (EC 4.1.1.50). Genes: speD (CNX65_27705, A0A290ZC96)
  S-adenosyl-L-methionine + H(+) = S-adenosyl 3-(methylsulfanyl)propylamine + CO2 [RHEA:15981]
